Organism: Oryza sativa ssp. indica
Source: MapMan bin assignment (PLAZA 5.0)

Genes assigned to this bin (2):
- OsR498G1018938300.01
- OsR498G0714094200.01

MapMan bin: Cell wall organisation > sporopollenin > biosynthesis > hydroxyalkyl alpha-pyrone synthase
Identifier: 21.8.1.5
Parent bin: Cell wall organisation > sporopollenin > biosynthesis
